Pathway: Biosynthesis of siderophore group nonribosomal peptides - Serratia rhizosphaerae
KEGG pathway srhz01053
Organism: Serratia rhizosphaerae (Prokaryotes > Bacteria > Enterobacteria > Serratia)
Projected from a reference pathway through KEGG orthologs, so not all of it need apply to this organism.
Class: Metabolism > Metabolism of terpenoids and polyketides

Reactions:
* Chorismate <=> Isochorismate (R01717, EC 5.4.4.2). Catalysed by isochorismate synthase: FO014_17290; menaquinone-specific isochorismate synthase: menF (FO014_17955).
* Isochorismate => (2S,3S)-2,3-Dihydro-2,3-dihydroxybenzoate. Isochorismate + H2O <=> (2S,3S)-2,3-Dihydro-2,3-dihydroxybenzoate + Pyruvate (R03037, EC 3.3.2.1). Catalysed by bifunctional isochorismate lyase / aryl carrier protein: FO014_17300.
* (2S,3S)-2,3-Dihydro-2,3-dihydroxybenzoate => 2,3-Dihydroxybenzoate. (2S,3S)-2,3-Dihydro-2,3-dihydroxybenzoate + NAD+ <=> 2,3-Dihydroxybenzoate + NADH + H+ (R01505, EC 1.3.1.28). Catalysed by 2,3-dihydro-2,3-dihydroxybenzoate dehydrogenase: dhbA (FO014_17305).
* 2,3-Dihydroxybenzoate => Enterochelin. 6 ATP + 3 2,3-Dihydroxybenzoate + 3 L-Serine <=> Enterochelin + 6 AMP + 6 Diphosphate (R07644, EC 6.3.2.14). Catalysed by bifunctional isochorismate lyase / aryl carrier protein: FO014_17300; enterobactin synthetase component D / holo-[acyl-carrier protein] synthase: FO014_18715; 2,3-dihydroxybenzoate---[aryl-carrier protein] ligase: entE (FO014_17295); L-serine---[L-seryl-carrier protein] ligase: FO014_17250.
